Pathway: alpha-Linolenic acid metabolism - Struthio camelus australis (South African ostrich)
KEGG pathway scam00592
Organism: Struthio camelus australis (South African ostrich) (Eukaryotes > Animals > Birds > Palaeognathae)
Genes are placed on KEGG's reference pathway by orthology. The organism may not use every step.
Class: Metabolism > Lipid metabolism

Reactions:
- OPC8-CoA => trans-2-Enoyl-OPC8-CoA. OPC8-CoA + FAD <=> trans-2-Enoyl-OPC8-CoA + FADH2 (R07888, EC 1.3.3.6). Catalysed by acyl-CoA oxidase: ACOX3 (104151381), ACOX1 (104138600).
- 3-Oxo-OPC8-CoA => OPC6-CoA. OPC6-CoA + Acetyl-CoA <=> CoA + 3-Oxo-OPC8-CoA (R07891, EC 2.3.1.16). Catalysed by acetyl-CoA acyltransferase 1: ACAA1 (104150768).
- OPC6-CoA => trans-2-Enoyl-OPC6-CoA. OPC6-CoA + FAD <=> trans-2-Enoyl-OPC6-CoA + FADH2 (R07892, EC 1.3.3.6). Catalysed by acyl-CoA oxidase: ACOX3, ACOX1.
- 3-Oxo-OPC6-CoA => OPC4-CoA. OPC4-CoA + Acetyl-CoA <=> CoA + 3-Oxo-OPC6-CoA (R07895, EC 2.3.1.16). Catalysed by acetyl-CoA acyltransferase 1: ACAA1.
- OPC4-CoA => trans-2-Enoyl-OPC4-CoA. OPC4-CoA + FAD <=> trans-2-Enoyl-OPC4-CoA + FADH2 (R07896, EC 1.3.3.6). Catalysed by acyl-CoA oxidase: ACOX3, ACOX1.
- 3-Oxo-OPC4-CoA => (+)-7-Isojasmonic acid CoA. (+)-7-Isojasmonic acid CoA + Acetyl-CoA <=> CoA + 3-Oxo-OPC4-CoA (R07899, EC 2.3.1.16). Catalysed by acetyl-CoA acyltransferase 1: ACAA1.
- (9Z,12Z,15Z)-Octadecatrienoic acid => Stearidonic acid. (9Z,12Z,15Z)-Octadecatrienoic acid + Reduced acceptor + Oxygen <=> Stearidonic acid + Acceptor + 2 H2O (R07861, EC 1.14.19.-). Catalysed by acyl-CoA 6-desaturase (Delta-6 desaturase): FADS2 (104139314).
- Phosphatidylcholine => (9Z,12Z,15Z)-Octadecatrienoic acid. Phosphatidylcholine + H2O <=> 1-Acyl-sn-glycero-3-phosphocholine + (9Z,12Z,15Z)-Octadecatrienoic acid (R07859, EC 3.1.1.4). Catalysed by secretory phospholipase A2: PLA2G1B (104152253), 104149142, 104149154, PLA2G10 (104149702), PLA2G12A (104138036), 104144265, PLA2G12B (104144430), PLA2G3 (104149017); phospholipase B1, membrane-associated: PLB1 (104144998); cytosolic phospholipase A2: 104150403, 104150404, 104150405, PLA2G4B (104150425), 104150428, 104150429, 104150430, 104150431, 104150432, 104150433, PLA2G4A (104142613); calcium-independent phospholipase A2: PLA2G6 (104137865).
